A KEGG organism pathway
Organism: Ottowia oryzae (Prokaryotes > Bacteria > Betaproteobacteria > Ottowia)
The steps and any description are KEGG's general ones. This genome's genes are matched to them by orthology.

## Reaction sequence 1
(1) Pyruvate => (S)-2-Acetolactate. (S)-2-Acetolactate + CO2 <=> 2 Pyruvate (R00226, EC 2.2.1.6). Catalysed by acetolactate synthase I/II/III large subunit: C6570_07080, C6570_08620, ilvB (C6570_10305); acetolactate synthase I/III small subunit: C6570_10310.
(2) (S)-2-Acetolactate <=> 3-Hydroxy-3-methyl-2-oxobutanoic acid (R05071, EC 1.1.1.86). Catalysed by ketol-acid reductoisomerase: C6570_10315.
(3) 3-Hydroxy-3-methyl-2-oxobutanoic acid <=> (R)-2,3-Dihydroxy-3-methylbutanoate. (R)-2,3-Dihydroxy-3-methylbutanoate + NADP+ <=> 3-Hydroxy-3-methyl-2-oxobutanoic acid + NADPH + H+ (R04440, EC 1.1.1.86). Catalysed by ketol-acid reductoisomerase: C6570_10315.
  Alternative to steps 2-3: (S)-2-Acetolactate => (R)-2,3-Dihydroxy-3-methylbutanoate. (R)-2,3-Dihydroxy-3-methylbutanoate + NADP+ <=> (S)-2-Acetolactate + NADPH + H+ (R04439, EC 1.1.1.86). Catalysed by ketol-acid reductoisomerase: C6570_10315.
(4) (R)-2,3-Dihydroxy-3-methylbutanoate => 3-Methyl-2-oxobutanoic acid. (R)-2,3-Dihydroxy-3-methylbutanoate <=> 3-Methyl-2-oxobutanoic acid + H2O (R04441, EC 4.2.1.9). Catalysed by dihydroxy-acid dehydratase: C6570_08950.
(5) 3-Methyl-2-oxobutanoic acid => L-Valine. L-Valine + 2-Oxoglutarate <=> 3-Methyl-2-oxobutanoic acid + L-Glutamate (R01214, EC 2.6.1.42). Catalysed by branched-chain amino acid aminotransferase: C6570_02020.
(6) New starting compound: 2-Oxobutanoate => (S)-2-Aceto-2-hydroxybutanoate. Pyruvate + 2-Oxobutanoate <=> (S)-2-Aceto-2-hydroxybutanoate + CO2 (R08648, EC 2.2.1.6). Catalysed by acetolactate synthase I/II/III large subunit: C6570_07080, C6570_08620, ilvB; acetolactate synthase I/III small subunit: C6570_10310.
(7) (S)-2-Aceto-2-hydroxybutanoate <=> (R)-3-Hydroxy-3-methyl-2-oxopentanoate (R05069, EC 1.1.1.86). Catalysed by ketol-acid reductoisomerase: C6570_10315.
(8) (R)-3-Hydroxy-3-methyl-2-oxopentanoate <=> (R)-2,3-Dihydroxy-3-methylpentanoate. (R)-2,3-Dihydroxy-3-methylpentanoate + NADP+ <=> (R)-3-Hydroxy-3-methyl-2-oxopentanoate + NADPH + H+ (R05068, EC 1.1.1.86). Catalysed by ketol-acid reductoisomerase: C6570_10315.
(9) (R)-2,3-Dihydroxy-3-methylpentanoate => (S)-3-Methyl-2-oxopentanoic acid. (R)-2,3-Dihydroxy-3-methylpentanoate <=> (S)-3-Methyl-2-oxopentanoic acid + H2O (R05070, EC 4.2.1.9). Catalysed by dihydroxy-acid dehydratase: C6570_08950.
(10) (S)-3-Methyl-2-oxopentanoic acid => L-Isoleucine. L-Isoleucine + 2-Oxoglutarate <=> (S)-3-Methyl-2-oxopentanoic acid + L-Glutamate (R02199, EC 2.6.1.42). Catalysed by branched-chain amino acid aminotransferase: C6570_02020.

## Reaction sequence 2
(1) 3-Methyl-2-oxobutanoic acid + Acetyl-CoA => alpha-Isopropylmalate. alpha-Isopropylmalate + CoA <=> Acetyl-CoA + 3-Methyl-2-oxobutanoic acid + H2O (R01213, EC 2.3.3.13). Catalysed by 2-isopropylmalate synthase: leuA (C6570_10325), C6570_10330.
(2) alpha-Isopropylmalate <=> (2R,3S)-3-Isopropylmalate. alpha-Isopropylmalate <=> 2-Isopropylmaleate + H2O (R03968, EC 4.2.1.33). Catalysed by 3-isopropylmalate/(R)-2-methylmalate dehydratase large subunit: leuC (C6570_08375); 3-isopropylmalate/(R)-2-methylmalate dehydratase small subunit: leuD (C6570_08385). Then: (2R,3S)-3-Isopropylmalate <=> 2-Isopropylmaleate + H2O (R04001, EC 4.2.1.33). Catalysed by 3-isopropylmalate/(R)-2-methylmalate dehydratase large subunit: leuC; 3-isopropylmalate/(R)-2-methylmalate dehydratase small subunit: leuD.
(3) (2R,3S)-3-Isopropylmalate => 4-Methyl-2-oxopentanoate. (2R,3S)-3-Isopropylmalate + NAD+ <=> (2S)-2-Isopropyl-3-oxosuccinate + NADH + H+ (R04426, EC 1.1.1.85). Catalysed by 3-isopropylmalate dehydrogenase: leuB (C6570_08390). Then: 4-Methyl-2-oxopentanoate + CO2 <=> (2S)-2-Isopropyl-3-oxosuccinate (R01652). Non-enzymatic.

## Reaction sequence 3 (genes listed for only part of it)
(1) Pyruvate => (R)-2-Methylmalate. Reaction R07399. No gene is listed for this step.
(2) (R)-2-Methylmalate => 2-Methylmaleate. (R)-2-Methylmalate <=> 2-Methylmaleate + H2O (R03896, EC 4.2.1.35). Catalysed by 3-isopropylmalate/(R)-2-methylmalate dehydratase large subunit: leuC; 3-isopropylmalate/(R)-2-methylmalate dehydratase small subunit: leuD.
(3) 2-Methylmaleate => D-erythro-3-Methylmalate. 2-Methylmaleate + H2O <=> D-erythro-3-Methylmalate (R03898, EC 4.2.1.35). Catalysed by 3-isopropylmalate/(R)-2-methylmalate dehydratase large subunit: leuC; 3-isopropylmalate/(R)-2-methylmalate dehydratase small subunit: leuD.
(4) D-erythro-3-Methylmalate => 2-Oxobutanoate. 2-Oxobutanoate + CO2 + NADH + H+ <=> D-erythro-3-Methylmalate + NAD+ (R00994, EC 1.1.1.85). Catalysed by 3-isopropylmalate dehydrogenase: leuB.

## Further reactions
  L-Threonine => 2-Oxobutanoate. L-Threonine <=> 2-Oxobutanoate + Ammonia (R00996, EC 4.3.1.19). Catalysed by threonine dehydratase: C6570_02710, C6570_03865, ilvA (C6570_06990).
  3-Methyl-2-oxobutanoic acid <=> L-Valine. L-Valine + Pyruvate <=> 3-Methyl-2-oxobutanoic acid + L-Alanine (R01215, EC 2.6.1.66). Catalysed by alanine-synthesizing transaminase: C6570_08530.
  L-Leucine <=> 4-Methyl-2-oxopentanoate. L-Leucine + 2-Oxoglutarate <=> 4-Methyl-2-oxopentanoate + L-Glutamate (R01090, EC 2.6.1.42). Catalysed by branched-chain amino acid aminotransferase: C6570_02020.

Name of this pathway: Valine, leucine and isoleucine biosynthesis - Ottowia oryzae
KEGG pathway otk00290
Class: Metabolism > Amino acid metabolism

## Modules complete in this genome
  Valine/isoleucine biosynthesis, pyruvate => valine / 2-oxobutanoate => isoleucine (M00019)
  Isoleucine biosynthesis, threonine => 2-oxobutanoate => isoleucine (M00570)
  Leucine biosynthesis, 2-oxoisovalerate => 2-oxoisocaproate (M00432)
